Iron-sulfur cluster biosynthesis in Adlercreutzia hattorii

Class: Cofactor biosynthesis. Proteins placed by automatic annotation (unreviewed entries).

Member: cysteine desulfurase (EC 2.8.1.7). Genes: iscS_2 (ADCFC_17350, A0A6F8SLU1)
  (sulfur carrier)-H + L-cysteine = (sulfur carrier)-SH + L-alanine [RHEA:43892]
